# Proteasome - Stackebrandtia nassauensis
KEGG pathway sna03050
Organism: Stackebrandtia nassauensis (Prokaryotes > Bacteria > Actinomycetota > Stackebrandtia)
Genes are placed on KEGG's reference pathway by orthology. The organism may not use every step.
Class: Genetic Information Processing > Folding, sorting and degradation

Genes:
  Snas_4472: AAA ATPase central domain protein [K13527]
  Snas_4460: 20S proteasome A and B subunits [K03432; EC 3.4.25.1]
  Snas_4461: 20S proteasome A and B subunits [K03433; EC 3.4.25.1]
